# Virion - Adenovirus - Astyanax mexicanus (Mexican tetra)
KEGG pathway amex03267
Organism: Astyanax mexicanus (Mexican tetra) (Eukaryotes > Animals > Fishes > Characiformes)
Projected from a reference pathway through KEGG orthologs, so not all of it need apply to this organism.
Class: Genetic Information Processing > Information processing in viruses

## Genes
103022049: T-lymphocyte activation antigen CD80-like [K05412]
vsig8a (103035019): coxsackievirus and adenovirus receptor [K06788]
vsig8b (103036833): coxsackievirus and adenovirus receptor [K06788]
cxadr (103047450): coxsackievirus and adenovirus receptor [K06788]
